Vesicle trafficking > post-Golgi trafficking > vesicle tethering > RAB-GTPase activities > B-class RAB GTPase
Salvia bowleyana, MapMan bin assignment (PLAZA 5.0)

Identifier: 22.3.4.1.2
Parent bin: Vesicle trafficking > post-Golgi trafficking > vesicle tethering > RAB-GTPase activities

Genes assigned to this bin (1):
- SalBow1G5511
